# N-Glycan biosynthesis - Euwallacea similis
KEGG pathway esim00510
Organism: Euwallacea similis (Eukaryotes > Animals > Insects > Coleoptera)
Derived from the reference map by orthology, which does not show that the pathway is active here.
Class: Metabolism > Glycan biosynthesis and metabolism

N-glycans or asparagine-linked glycans are major constituents of glycoproteins in eukaryotes. N-glycans are covalently attached to asparagine with the consensus sequence of Asn-X-Ser/Thr by an N-glycosidic bond, GlcNAc b1- Asn. Biosynthesis of N-glycans begins on the cytoplasmic face of the ER membrane with the transferase reaction of UDP-GlcNAc and the lipid-like precursor P-Dol (dolichol phosphate) to generate GlcNAc a1- PP-Dol. After sequential addition of monosaccharides by ALG glycosyltransferases, the N-glycan precursor is attached by the OST (oligosaccharyltransferase) complex to the polypeptide chain that is being synthesized and translocated through the ER membrane. The protein-bound N-glycan precursor is subsequently trimmed, extended, and modified in the ER and Golgi by a complex series of reactions catalyzed by membrane-bound glycosidases and glycosyltransferases. N-glycans thus synthesized are classified into three types: high-mannose type, complex type, and hybrid type. Defects in N-glycan biosynthesis lead to a variety of human diseases known as congenital disorders of glycosylation.

## N-glycan precursor biosynthesis (module M00055, complete in this genome)
1) Dolichyl phosphate => N-Acetyl-D-glucosaminyldiphosphodolichol. UDP-N-acetyl-alpha-D-glucosamine + Dolichyl phosphate <=> UMP + N-Acetyl-D-glucosaminyldiphosphodolichol (R05969, EC 2.7.8.15). Catalysed by UDP-N-acetylglucosamine--dolichyl-phosphate N-acetylglucosaminephosphotransferase: Alg7 (136416050).
2) N-Acetyl-D-glucosaminyldiphosphodolichol => N,N'-Chitobiosyldiphosphodolichol. UDP-N-acetyl-D-glucosamine + N-Acetyl-D-glucosaminyldiphosphodolichol <=> UDP + N,N'-Chitobiosyldiphosphodolichol (R05970, EC 2.4.1.141). Catalysed by beta-1,4-N-acetylglucosaminyltransferase: Alg13 (136408166), 136413877; beta-1,4-N-acetylglucosaminyltransferase: Alg14 (136413453).
3) N,N'-Chitobiosyldiphosphodolichol => (GlcNAc)2 (Man)1 (PP-Dol)1. GDP-D-mannose + N,N'-Chitobiosyldiphosphodolichol <=> GDP + G00003 (R05972, EC 2.4.1.142). Catalysed by beta-1,4-mannosyltransferase: Alg1 (136418204).
4) (GlcNAc)2 (Man)1 (PP-Dol)1 => (GlcNAc)2 (Man)2 (PP-Dol)1. GDP-D-mannose + G00003 <=> GDP + G00004 (R05973, EC 2.4.1.132). Catalysed by alpha-1,3/alpha-1,6-mannosyltransferase: Alg2 (136410175).
5) (GlcNAc)2 (Man)2 (PP-Dol)1 => (GlcNAc)2 (Man)3 (PP-Dol)1. GDP-D-mannose + G00004 <=> GDP + G00005 (R06238, EC 2.4.1.257). Catalysed by alpha-1,3/alpha-1,6-mannosyltransferase: Alg2.
6) (GlcNAc)2 (Man)3 (PP-Dol)1 => (GlcNAc)2 (Man)4 (PP-Dol)1. G00005 + GDP-D-mannose <=> G10526 + GDP (R06127, EC 2.4.1.131). Catalysed by alpha-1,2-mannosyltransferase: Alg11 (136412611).
7) (GlcNAc)2 (Man)4 (PP-Dol)1 => (GlcNAc)2 (Man)5 (PP-Dol)1. G10526 + GDP-D-mannose <=> G00006 + GDP (R06128, EC 2.4.1.131). Catalysed by alpha-1,2-mannosyltransferase: Alg11.
8) (GlcNAc)2 (Man)5 (PP-Dol)1 => (GlcNAc)2 (Man)6 (PP-Dol)1. Dolichyl phosphate D-mannose + G00006 <=> Dolichyl phosphate + G10595 (R06258, EC 2.4.1.258). Catalysed by alpha-1,3-mannosyltransferase: Alg3 (136412340).
9) (GlcNAc)2 (Man)6 (PP-Dol)1 => (GlcNAc)2 (Man)7 (PP-Dol)1. Dolichyl phosphate D-mannose + G10595 <=> Dolichyl phosphate + G10596 (R06259, EC 2.4.1.259). Catalysed by alpha-1,2-mannosyltransferase: Alg9 (136419441).
10) (GlcNAc)2 (Man)7 (PP-Dol)1 => (GlcNAc)2 (Man)8 (PP-Dol)1. Dolichyl phosphate D-mannose + G10596 <=> Dolichyl phosphate + G10597 (R06260, EC 2.4.1.260). Catalysed by alpha-1,6-mannosyltransferase: Alg12 (136411145).
11) (GlcNAc)2 (Man)8 (PP-Dol)1 => (GlcNAc)2 (Man)9 (PP-Dol)1. Dolichyl phosphate D-mannose + G10597 <=> Dolichyl phosphate + G00007 (R06261, EC 2.4.1.261). Catalysed by alpha-1,2-mannosyltransferase: Alg9.
12) From the substrate of step 1: Dolichyl phosphate => Dolichyl beta-D-glucosyl phosphate. UDP-glucose + Dolichyl phosphate <=> UDP + Dolichyl beta-D-glucosyl phosphate (R01005, EC 2.4.1.117). Catalysed by dolichyl-phosphate beta-glucosyltransferase: wol (136413263).
13) Dolichyl beta-D-glucosyl phosphate + (GlcNAc)2 (Man)9 (PP-Dol)1 => (Glc)1 (GlcNAc)2 (Man)9 (PP-Dol)1. Dolichyl D-glucosyl phosphate + G00007 <=> Dolichyl phosphate + G10598 (R06262, EC 2.4.1.267). Catalysed by alpha-1,3-glucosyltransferase: gny (136416585).
14) (Glc)1 (GlcNAc)2 (Man)9 (PP-Dol)1 => (Glc)2 (GlcNAc)2 (Man)9 (PP-Dol)1. Dolichyl D-glucosyl phosphate + G10598 <=> Dolichyl phosphate + G10599 (R06263, EC 2.4.1.265). Catalysed by alpha-1,3-glucosyltransferase: xit (136410448).
15) (Glc)2 (GlcNAc)2 (Man)9 (PP-Dol)1 => (Glc)3 (GlcNAc)2 (Man)9 (PP-Dol)1. Dolichyl D-glucosyl phosphate + G10599 <=> Dolichyl phosphate + G00008 (R06264, EC 2.4.1.256). Catalysed by alpha-1,2-glucosyltransferase: Alg10 (136417278).

## N-glycan precursor trimming (module M00073, complete in this genome)
1) (Glc)3 (GlcNAc)2 (Man)9 (Asn)1 => (Glc)2 (GlcNAc)2 (Man)9 (Asn)1. H2O + G00009 <=> beta-D-Glucose + G00171 (R05979, EC 3.2.1.106). Catalysed by mannosyl-oligosaccharide glucosidase: GCS1 (136415818).
2) (Glc)2 (GlcNAc)2 (Man)9 (Asn)1 => (Glc)1 (GlcNAc)2 (Man)9 (Asn)1. H2O + G00171 <=> D-Glucose + G00010 (R05980, EC 3.2.1.207). Catalysed by mannosyl-oligosaccharide alpha-1,3-glucosidase: 136410313, 136410314, GCS2alpha (136415384).
3) (Glc)1 (GlcNAc)2 (Man)9 (Asn)1 => (GlcNAc)2 (Man)9 (Asn)1. H2O + G00010 <=> D-Glucose + G00011 (R05981, EC 3.2.1.207). Catalysed by mannosyl-oligosaccharide alpha-1,3-glucosidase: 136410313, 136410314, GCS2alpha.
4) (GlcNAc)2 (Man)9 (Asn)1 => (GlcNAc)2 (Man)8 (Asn)1. H2O + G00011 <=> D-Mannose + G10694 (R06722, EC 3.2.1.209). Catalysed by endoplasmic reticulum Man9GlcNAc2 1,2-alpha-mannosidase: alpha-Man-Ib (136411326).
5) (GlcNAc)2 (Man)8 (Asn)1 => (GlcNAc)2 (Man)5 (Asn)1. G10694 + 3 H2O <=> G00012 + 3 D-Mannose (R12479, EC 3.2.1.113). Catalysed by mannosyl-oligosaccharide alpha-1,2-mannosidase: alpha-Man-Ia (136413878).

## N-glycan biosynthesis, complex type (module M00075, partly present)
1) (GlcNAc)3 (Man)5 (Asn)1 => (GlcNAc)3 (Man)3 (Asn)1. G00013 + 2 H2O <=> G00014 + 2 alpha-D-Mannose (R05984, EC 3.2.1.114). Catalysed by alpha-mannosidase II: alpha-Man-IIa (136419647).
2) (GlcNAc)3 (Man)3 (Asn)1 => (GlcNAc)4 (Man)3 (Asn)1. UDP-N-acetyl-D-glucosamine + G00014 <=> UDP + G00015 (R05985, EC 2.4.1.143). Catalysed by alpha-1,6-mannosyl-glycoprotein beta-1,2-N-acetylglucosaminyltransferase: Mgat2 (136417262).
3) (GlcNAc)4 (Man)3 (Asn)1 => (GlcNAc)5 (Man)3 (Asn)1. UDP-N-acetyl-D-glucosamine + G00015 <=> UDP + G00019 (R05986, EC 2.4.1.144). Catalysed by beta-1,4-mannosyl-glycoprotein beta-1,4-N-acetylglucosaminyltransferase: Mgat3 (136416049).
4) From the product of step 2: (GlcNAc)4 (Man)3 (Asn)1 => (GlcNAc)5 (Man)3 (Asn)1. UDP-N-acetyl-D-glucosamine + G00015 <=> UDP + G00020 (R05987, EC 2.4.1.145). Catalysed by alpha-1,3-mannosylglycoprotein beta-1,4-N-acetylglucosaminyltransferase A/B: Mgat4a (136417988).
5) (GlcNAc)5 (Man)3 (Asn)1 => (GlcNAc)6 (Man)3 (Asn)1. Reaction R05991. No gene is listed for this step.
6) (GlcNAc)6 (Man)3 (Asn)1 => (GlcNAc)7 (Man)3 (Asn)1. Reaction R05992. No gene is listed for this step.
7) From the product of step 2: (GlcNAc)4 (Man)3 (Asn)1 => Core fucose. GDP-L-fucose + G00015 <=> GDP + Core fucose (R05988, EC 2.4.1.68). Catalysed by glycoprotein 6-alpha-L-fucosyltransferase: FucT6 (136413033).
8) Core fucose => (Gal)2 (GlcNAc)4 (LFuc)1 (Man)3 (Asn)1. Reaction R05989. No gene is listed for this step.
9) (Gal)2 (GlcNAc)4 (LFuc)1 (Man)3 (Asn)1 => DS 3. Reaction R05990. No gene is listed for this step.

## Further reactions
* (Glc)3 (GlcNAc)2 (Man)9 (PP-Dol)1 + Protein asparagine => Dolichyl diphosphate + (Glc)3 (GlcNAc)2 (Man)9 (Asn)1. Protein asparagine + G00008 <=> Dolichyl diphosphate + G00009 (R05976, EC 2.4.99.18). Catalysed by dolichyl-diphosphooligosaccharide---protein glycosyltransferase: Stt3B (136408550), Stt3A (136417019); dolichyl-diphosphooligosaccharide---protein glycosyltransferase subunit 1 (ribophorin I): 136414735; dolichyl-diphosphooligosaccharide---protein glycosyltransferase subunit 2 (ribophorin II): OstDelta (136408887); dolichyl-diphosphooligosaccharide---protein glycosyltransferase subunit DAD1/OST2: Dad1 (136410827); dolichyl-diphosphooligosaccharide---protein glycosyltransferase subunit DDOST/WBP1: Ost48 (136408001); dolichyl-diphosphooligosaccharide---protein glycosyltransferase subunit MAGT1/TUSC3: Ostgamma (136408297); oligosaccharyltransferase complex subunit OSTC: 136419444; transmembrane protein 258: kud (136419195); dolichyl-diphosphooligosaccharide--protein glycosyltransferase subunit KCP2: 136409516.
* Dolichol => Dolichyl phosphate. CTP + Dolichol <=> CDP + Dolichyl phosphate (R01018, EC 2.7.1.108). Catalysed by dolichol kinase: Dolk (136408330).
* GDP-mannose + Dolichyl phosphate => Dolichyl phosphate D-mannose. GDP-mannose + Dolichyl phosphate <=> GDP + Dolichyl phosphate D-mannose (R01009, EC 2.4.1.83). Catalysed by dolichol-phosphate mannosyltransferase: Dpm1 (136417675); dolichol-phosphate mannosyltransferase subunit 3: Dpm3 (136415113).
* (GlcNAc)2 (Man)5 (Asn)1 => (GlcNAc)3 (Man)5 (Asn)1. UDP-N-acetyl-D-glucosamine + G00012 <=> UDP + G00013 (R05983, EC 2.4.1.101). Catalysed by alpha-1,3-mannosyl-glycoprotein beta-1,2-N-acetylglucosaminyltransferase: Mgat1 (136419921).
* Dolichyl diphosphate => Dolichyl phosphate. Dolichyl diphosphate + H2O <=> Dolichyl phosphate + Orthophosphate (R01004, EC 3.6.1.43). Catalysed by dolichyldiphosphatase: 136416192.
* Polyprenol => Dolichol. Dolichol + NADP+ <=> Polyprenol + NADPH + H+ (R12299, EC 1.3.1.94). Catalysed by 3-oxo-5-alpha-steroid 4-dehydrogenase 3 / polyprenol reductase: 136413923.
* ditrans,polycis-Polyprenal => Dolichal. Dolichal + NADP+ <=> ditrans,polycis-Polyprenal + NADPH + H+ (R13444, EC 1.3.1.94). Catalysed by 3-oxo-5-alpha-steroid 4-dehydrogenase 3 / polyprenol reductase: 136413923.

## Interactions and regulation (reference wiring, genes placed by orthology)
* alpha-Man-Ib is linked to alpha-Man-Ia (relation type not given).
* alpha-Man-Ia is linked to Mgat1 (relation type not given).

## Modules complete in this genome
* N-glycan precursor biosynthesis (M00055)
* N-glycosylation by oligosaccharyltransferase (M00072)
* N-glycan precursor trimming (M00073)
